Pathway: One carbon pool by folate - Pseudomonas bambusae
KEGG pathway pbab00670
Organism: Pseudomonas bambusae (Prokaryotes > Bacteria > other Gammaproteobacteria > Pseudomonas)
Projected from a reference pathway through KEGG orthologs, so not all of it need apply to this organism.
Only part of this genome's gene assignments is listed here.
Class: Metabolism > Metabolism of cofactors and vitamins

Methionine degradation (module M00035, partly present)
(1) L-Methionine => S-Adenosyl-L-methionine. Orthophosphate + Diphosphate + S-Adenosyl-L-methionine <=> ATP + L-Methionine + H2O (R00177, EC 2.5.1.6). Catalysed by S-adenosylmethionine synthetase: metK (AAEO81_02495).
(2) S-Adenosyl-L-methionine => S-Adenosyl-L-homocysteine. S-Adenosyl-L-methionine + DNA cytosine <=> S-Adenosyl-L-homocysteine + 5-Methylcytosine in DNA (R04858, EC 2.1.1.37). Catalysed by DNA (cytosine-5)-methyltransferase 1: dcm (AAEO81_08925).
(3) S-Adenosyl-L-homocysteine => L-Homocysteine. S-Adenosyl-L-homocysteine + H2O <=> Adenosine + L-Homocysteine (R00192, EC 3.13.2.1). Catalysed by adenosylhomocysteinase: ahcY (AAEO81_02415).
(4) L-Serine + L-Homocysteine => L-Cystathionine. Reaction R01290.

Further reactions
5,10-Methylenetetrahydrofolate <=> 5,10-Methenyltetrahydrofolate. 5,10-Methylenetetrahydrofolate + NADP+ <=> 5,10-Methenyltetrahydrofolate + NADPH (R01220, EC 1.5.1.5). Catalysed by methylenetetrahydrofolate dehydrogenase (NADP+) / methenyltetrahydrofolate cyclohydrolase: folD (AAEO81_22905).
5,10-Methenyltetrahydrofolate <=> 10-Formyltetrahydrofolate. 5,10-Methenyltetrahydrofolate + H2O <=> 10-Formyltetrahydrofolate + H+ (R01655, EC 3.5.4.9). Catalysed by methylenetetrahydrofolate dehydrogenase (NADP+) / methenyltetrahydrofolate cyclohydrolase: folD.
L-Cystathionine => L-Cysteine. L-Cystathionine + H2O <=> L-Cysteine + Ammonia + 2-Oxobutanoate (R01001, EC 4.4.1.1). Catalysed by cystathionine gamma-lyase: AAEO81_17040.
Choline => Betaine aldehyde. Choline + Acceptor <=> Betaine aldehyde + Reduced acceptor (R01025, EC 1.1.99.1). Catalysed by choline dehydrogenase: betA (AAEO81_28250).
5-Methyltetrahydrofolate <=> Tetrahydrofolate. 5-Methyltetrahydrofolate + L-Homocysteine <=> Tetrahydrofolate + L-Methionine (R00946, EC 2.1.1.13). Catalysed by 5-methyltetrahydrofolate--homocysteine methyltransferase: metH (AAEO81_14715).
Tetrahydrofolate <=> 5,10-Methylenetetrahydrofolate. [Protein]-S8-aminomethyldihydrolipoyllysine + Tetrahydrofolate <=> Dihydrolipoylprotein + 5,10-Methylenetetrahydrofolate + Ammonia (R04125, EC 2.1.2.10). Catalysed by glycine cleavage system T protein (aminomethyltransferase): gcvT (AAEO81_05820), gcvT (AAEO81_29655).
Dihydrofolate <=> Tetrahydrofolate. Tetrahydrofolate + NAD+ <=> Dihydrofolate + NADH + H+ (R00936, EC 1.5.1.3). Catalysed by dihydromonapterin reductase / dihydrofolate reductase: folM (AAEO81_05330).
Dihydrofolate <=> Tetrahydrofolate. Tetrahydrofolate + NADP+ <=> Dihydrofolate + NADPH + H+ (R00939, EC 1.5.1.3). Catalysed by dihydromonapterin reductase / dihydrofolate reductase: folM.
5,10-Methenyltetrahydrofolate => Folinic acid. Folinic acid <=> 5,10-Methenyltetrahydrofolate + H2O (R02300, EC 2.1.2.10). Catalysed by glycine cleavage system T protein (aminomethyltransferase): gcvT.
5,10-Methenyltetrahydrofolate => Tetrahydrofolate. 5'-Phosphoribosylglycinamide + 5,10-Methenyltetrahydrofolate + H2O <=> 5'-Phosphoribosyl-N-formylglycinamide + Tetrahydrofolate (R04326, EC 2.1.2.2). Catalysed by phosphoribosylglycinamide formyltransferase 1: purN (AAEO81_09185).
10-Formyltetrahydrofolate => Tetrahydrofolate. 10-Formyltetrahydrofolate + H2O <=> Formate + Tetrahydrofolate (R00944, EC 3.5.1.10). Catalysed by formyltetrahydrofolate deformylase: purU (AAEO81_02700), purU (AAEO81_06635).
10-Formyltetrahydrofolate <=> Tetrahydrofolate. 10-Formyltetrahydrofolate + 5'-Phosphoribosylglycinamide <=> Tetrahydrofolate + 5'-Phosphoribosyl-N-formylglycinamide (R04325, EC 2.1.2.2). Catalysed by phosphoribosylglycinamide formyltransferase 1: purN.
10-Formyltetrahydrofolate <=> Tetrahydrofolate. 10-Formyltetrahydrofolate + 1-(5'-Phosphoribosyl)-5-amino-4-imidazolecarboxamide <=> Tetrahydrofolate + 1-(5'-Phosphoribosyl)-5-formamido-4-imidazolecarboxamide (R04560, EC 2.1.2.3). Catalysed by phosphoribosylaminoimidazolecarboxamide formyltransferase / IMP cyclohydrolase: purH (AAEO81_27445).

Other genes on the map
lpdA (AAEO81_00605): dihydrolipoyl dehydrogenase [K00382; EC 1.8.1.4]
lpdA (AAEO81_20095): dihydrolipoyl dehydrogenase [K00382; EC 1.8.1.4]
lpdA (AAEO81_20475): dihydrolipoyl dehydrogenase [K00382; EC 1.8.1.4]
gcvH (AAEO81_05835): glycine cleavage system H protein [K02437]
gcvH (AAEO81_10350): glycine cleavage system H protein [K02437]
gcvH (AAEO81_12480): glycine cleavage system H protein [K02437]
gcvH (AAEO81_29650): glycine cleavage system H protein [K02437]
